DTDP-L-rhamnose biosynthesis in Nostocoides australiense Ben110

Class: Carbohydrate biosynthesis. Proteins placed by automatic annotation (unreviewed entries).

Other members. Genes: BN11_240019 (W6JUU0), BN11_1620004 (W6JV04)
